MapMan bin: Photosynthesis > calvin cycle > ribulose-1,5-bisphosphat carboxylase/oxygenase (RuBisCo) activity > RuBisCo assembly
Species: Solanum lycopersicum
Database: MapMan bin assignment (PLAZA 5.0)
Identifier: 1.2.1.2
Parent bin: Photosynthesis > calvin cycle > ribulose-1,5-bisphosphat carboxylase/oxygenase (RuBisCo) activity
Child terms with annotated genes: Photosynthesis > calvin cycle > ribulose-1,5-bisphosphat carboxylase/oxygenase (RuBisCo) activity > RuBisCo assembly > CPN60 chaperonin heterodimer (6); Photosynthesis > calvin cycle > ribulose-1,5-bisphosphat carboxylase/oxygenase (RuBisCo) activity > RuBisCo assembly > auxiliary co-chaperone (CPN20) (2); Photosynthesis > calvin cycle > ribulose-1,5-bisphosphat carboxylase/oxygenase (RuBisCo) activity > RuBisCo assembly > auxiliary co-chaperone (CPN10) (1); Photosynthesis > calvin cycle > ribulose-1,5-bisphosphat carboxylase/oxygenase (RuBisCo) activity > RuBisCo assembly > assembly factor (RbcX) (3); Photosynthesis > calvin cycle > ribulose-1,5-bisphosphat carboxylase/oxygenase (RuBisCo) activity > RuBisCo assembly > assembly factor (RAF1) (1); Photosynthesis > calvin cycle > ribulose-1,5-bisphosphat carboxylase/oxygenase (RuBisCo) activity > RuBisCo assembly > assembly factor (RAF2) (2); Photosynthesis > calvin cycle > ribulose-1,5-bisphosphat carboxylase/oxygenase (RuBisCo) activity > RuBisCo assembly > assembly factor (BSD2) (1)

Photosynthesis > calvin cycle > ribulose-1,5-bisphosphat carboxylase/oxygenase (RuBisCo) activity > RuBisCo assembly > CPN60 chaperonin heterodimer (6):
- LOC101266598 (ruBisCO large subunit-binding protein subunit alpha)
- LOC101253117 (ruBisCO large subunit-binding protein subunit beta, chloroplastic)
- LOC101259113 (chaperonin 60 subunit alpha 2, chloroplastic)
- LOC101265242 (ruBisCO large subunit-binding protein subunit alpha, chloroplastic)
- LOC101259035 (ruBisCO large subunit-binding protein subunit beta, chloroplastic)
- Solyc05g010240.4

Photosynthesis > calvin cycle > ribulose-1,5-bisphosphat carboxylase/oxygenase (RuBisCo) activity > RuBisCo assembly > auxiliary co-chaperone (CPN20) (2):
Cpn21 Solyc12g009250.3

Photosynthesis > calvin cycle > ribulose-1,5-bisphosphat carboxylase/oxygenase (RuBisCo) activity > RuBisCo assembly > auxiliary co-chaperone (CPN10) (1):
LOC101246758

Photosynthesis > calvin cycle > ribulose-1,5-bisphosphat carboxylase/oxygenase (RuBisCo) activity > RuBisCo assembly > assembly factor (RbcX) (3):
LOC101246564, LOC101249788, Solyc02g081060.4

Photosynthesis > calvin cycle > ribulose-1,5-bisphosphat carboxylase/oxygenase (RuBisCo) activity > RuBisCo assembly > assembly factor (RAF1) (1):
Solyc11g006060.2

Photosynthesis > calvin cycle > ribulose-1,5-bisphosphat carboxylase/oxygenase (RuBisCo) activity > RuBisCo assembly > assembly factor (RAF2) (2):
- Solyc03g094175.1
- Solyc03g094177.1

Photosynthesis > calvin cycle > ribulose-1,5-bisphosphat carboxylase/oxygenase (RuBisCo) activity > RuBisCo assembly > assembly factor (BSD2) (1):
LOC101257241
